# RrC11548_p1 targets

Organism: Raphanus raphanistrum
Source: PlantRegMap
Method: promoter scan with the factor's binding motif, no further support

Genes with the motif in their promoter (457):
RrC10143_p1, RrC10171_p1, RrC1017_p2, RrC1017_p3, RrC1026_p6, RrC10337_p1, RrC10474_p1, RrC10574_p1, RrC10587_p2, RrC10666_p1, RrC1066_p2, RrC1078_p8, RrC1088_p6, RrC10890_p3, RrC10916_p1, RrC11104_p1, RrC1117_p6, RrC11212_p1, RrC11283_p1, RrC11409_p2, RrC11482_p2, RrC114_p1, RrC11509_p1, RrC11525_p1, RrC11552_p2,
RrC11618_p1, RrC1168_p3, RrC116_p5, RrC11759_p1, RrC11916_p2, RrC11927_p1, RrC11_p14, RrC12029_p2, RrC1213_p6, RrC12181_p1, RrC1219_p3, RrC121_p8, RrC12299_p1, RrC12305_p1, RrC1230_p3, RrC12381_p1, RrC123_p9, RrC12411_p1, RrC12459_p1, RrC12614_p1, RrC12691_p2, RrC12692_p1, RrC12701_p1, RrC12710_p1, RrC1275_p1,
RrC1279_p2, RrC1285_p3, RrC12984_p1, RrC13001_p1, RrC1313_p2, RrC13322_p1, RrC13325_p2, RrC13415_p1, RrC13416_p2, RrC13436_p2, RrC1347_p4, RrC1349_p5, RrC13522_p1, RrC1366_p2, RrC13708_p1, RrC137_p9, RrC1389_p1, RrC13987_p1, RrC14073_p1, RrC14084_p1, RrC1408_p1, RrC14116_p1, RrC1414_p3, RrC14221_p1, RrC14285_p1,
RrC142_p2, RrC14344_p1, RrC14387_p1, RrC1441_p5, RrC1459_p4, RrC14656_p1, RrC14673_p1, RrC1484_p2, RrC15034_p1, RrC15083_p1, RrC15105_p1, RrC1516_p8, RrC1520_p5, RrC1532_p6, RrC15346_p2, RrC15392_p1, RrC1544_p6, RrC1551_p4, RrC155_p5, RrC15731_p1, RrC1595_p2, RrC16678_p1, RrC1672_p1, RrC167_p7, RrC16_p9,
RrC17068_p1, RrC17088_p1, RrC17288_p1, RrC17368_p1, RrC1739_p3, RrC1739_p4, RrC17406_p1, RrC17419_p1, RrC17461_p1, RrC17462_p1, RrC17489_p1, RrC17498_p1, RrC1756_p3, RrC17582_p1, RrC17714_p2, RrC17738_p1, RrC180_p1, RrC18153_p1, RrC18181_p1, RrC181_p7, RrC18475_p1, RrC1860_p1, RrC18887_p1, RrC18904_p1, RrC1892_p4,
RrC1896_p1, RrC1896_p2, RrC1898_p5, RrC19069_p1, RrC19076_p1, RrC19653_p1, RrC1967_p3, RrC1970_p3, RrC1970_p4, RrC19714_p1, RrC1984_p1, RrC19937_p1, RrC19987_p1, RrC19_p2, RrC2001_p6, RrC2009_p4, RrC2010_p1, RrC20179_p1, RrC2020_p5, RrC20224_p1, RrC20237_p1, RrC2042_p2, RrC20496_p1, RrC2049_p2, RrC20619_p1,
RrC2064_p1, RrC20729_p1, RrC2085_p2, RrC21220_p1, RrC212_p1, RrC21320_p1, RrC21591_p1, RrC21743_p1, RrC21791_p1, RrC217_p7, RrC218_p5, RrC2200_p2, RrC22195_p2, RrC22294_p1, RrC2242_p2, RrC22561_p1, RrC2258_p2, RrC2271_p2, RrC2287_p1, RrC22_p8, RrC2302_p1, RrC2329_p1, RrC232_p4, RrC23498_p1, RrC2350_p3,
RrC23624_p1, RrC2368_p1, RrC2368_p2, RrC23764_p1, RrC2388_p4, RrC23_p15, RrC2429_p1, RrC2440_p2, RrC2440_p4, RrC2445_p1, RrC2445_p6, RrC2482_p5, RrC257_p8, RrC2592_p5, RrC2600_p2, RrC26035_p1, RrC260_p3, RrC26114_p1, RrC2613_p5, RrC2622_p1, RrC2655_p1, RrC2658_p2, RrC2681_p4, RrC268_p5, RrC2691_p2,
RrC2691_p4, RrC2694_p2, RrC26_p4, RrC270_p1, RrC2750_p4, RrC27715_p1, RrC2784_p3, RrC2808_p3, RrC2811_p5, RrC2818_p3, RrC281_p9, RrC28610_p1, RrC2874_p5, RrC2887_p1, RrC28999_p1, RrC2899_p2, RrC2911_p2, RrC2913_p1, RrC29432_p1, RrC2950_p3, RrC2963_p3, RrC29708_p1, RrC2990_p3, RrC2997_p3, RrC3032_p3,
RrC30947_p1, RrC310_p1, RrC3131_p2, RrC3136_p4, RrC3137_p1, RrC3159_p3, RrC3162_p1, RrC3233_p3, RrC3250_p1, RrC3270_p1, RrC3316_p2, RrC3316_p3, RrC331_p5, RrC3361_p2, RrC3361_p3, RrC3391_p2, RrC342_p5, RrC3441_p2, RrC3492_p1, RrC3492_p3, RrC3501_p1, RrC350_p6, RrC35235_p1, RrC3531_p3, RrC3541_p1,
RrC3549_p2, RrC356_p6, RrC357_p10, RrC3597_p1, RrC36009_p1, RrC3612_p2, RrC3626_p1, RrC3629_p1, RrC36524_p1, RrC366_p2, RrC36998_p1, RrC369_p2, RrC36_p9, RrC372_p10, RrC372_p9, RrC3731_p2, RrC3752_p4, RrC3754_p3, RrC37696_p1, RrC3795_p1, RrC3804_p4, RrC3828_p1, RrC3835_p2, RrC3853_p1, RrC3886_p1,
RrC3925_p2, RrC39913_p1, RrC3994_p2, RrC403_p2, RrC4145_p1, RrC4152_p4, RrC4180_p1, RrC418_p3, RrC41_p6, RrC42593_p1, RrC425_p2, RrC42655_p1, RrC42665_p1, RrC430_p8, RrC4319_p1, RrC4350_p3, RrC43_p6, RrC4417_p1, RrC443_p2, RrC446_p1, RrC4483_p2, RrC4536_p2, RrC45_p3, RrC4607_p1, RrC463_p2,
RrC4661_p1, RrC4676_p1, RrC467_p4, RrC46_p13, RrC475_p4, RrC4799_p4, RrC481_p7, RrC4830_p2, RrC4834_p1, RrC4836_p2, RrC4890_p3, RrC4910_p2, RrC4925_p4, RrC4931_p2, RrC4935_p1, RrC494_p6, RrC49_p3, RrC5018_p2, RrC5018_p3, RrC5034_p3, RrC5048_p2, RrC5062_p1, RrC512_p3, RrC5163_p2, RrC5165_p1,
RrC5245_p2, RrC5303_p2, RrC5315_p3, RrC5324_p2, RrC5344_p3, RrC5370_p2, RrC54238_p1, RrC542_p3, RrC5489_p1, RrC5585_p3, RrC5590_p4, RrC559_p8, RrC5601_p2, RrC5639_p2, RrC5645_p1, RrC5648_p1, RrC568_p4, RrC568_p6, RrC5705_p1, RrC5744_p2, RrC5747_p2, RrC576_p2, RrC5772_p1, RrC579_p1, RrC581_p4,
RrC5825_p2, RrC5861_p1, RrC5861_p2, RrC5885_p1, RrC5886_p2, RrC588_p7, RrC5994_p1, RrC599_p4, RrC59_p7, RrC6026_p1, RrC6073_p1, RrC6114_p3, RrC6115_p1, RrC6127_p2, RrC6138_p1, RrC614_p3, RrC6186_p2, RrC6231_p1, RrC6279_p2, RrC629_p2, RrC6300_p1, RrC6321_p2, RrC632_p7, RrC6360_p1, RrC6453_p2,
RrC6484_p2, RrC64_p6, RrC6528_p1, RrC654_p5, RrC662_p2, RrC6661_p2, RrC666_p3, RrC6711_p1, RrC6735_p1, RrC677_p1, RrC6826_p1, RrC684_p2, RrC6859_p1, RrC68_p7, RrC6938_p3, RrC6947_p1, RrC6957_p3, RrC7142_p2, RrC716_p2, RrC7260_p1, RrC7317_p1, RrC7329_p2, RrC7343_p2, RrC7398_p2, RrC7430_p1,
RrC7640_p1, RrC7680_p2, RrC7726_p1, RrC778_p4, RrC77_p4, RrC7818_p3, RrC7818_p4, RrC783_p4, RrC7846_p1, RrC7858_p1, RrC787_p7, RrC7900_p3, RrC791_p2, RrC7921_p5, RrC7921_p6, RrC7963_p1, RrC7973_p1, RrC806_p6, RrC8138_p1, RrC8152_p1, RrC8213_p1, RrC8249_p4, RrC834_p1, RrC8360_p1, RrC8393_p1,
RrC8439_p2, RrC8449_p1, RrC8501_p1, RrC851_p3, RrC8529_p3, RrC8651_p1, RrC867_p6, RrC873_p4, RrC877_p4, RrC87_p3, RrC8909_p1, RrC8_p16, RrC902_p4, RrC9033_p1, RrC9051_p3, RrC9051_p4, RrC9115_p1, RrC916_p5, RrC9185_p1, RrC9328_p1, RrC9358_p3, RrC936_p5, RrC9419_p1, RrC94_p10, RrC953_p4,
RrC972_p2, RrC975_p1, RrC9764_p1, RrC976_p5, RrC9796_p1, RrC9847_p3, RrC994_p5
